Organism: Dianthus caryophyllus
Source: PlantRegMap
Method: promoter scan with the factor's binding motif, no further support

Genes with the motif in their promoter (611):
Dca34051, Dca37653, Dca59485, Dca34902, Dca7411, Dca58337, Dca57524, Dca9335, Dca2669, Dca55067, Dca49763, Dca26389, Dca9800, Dca55366, Dca15504, Dca56060, Dca34985, Dca42751, Dca7020, Dca37724, Dca53774, Dca57536, Dca5709, Dca8703, Dca3962,
Dca5905, Dca27812, Dca17062, Dca28292, Dca45482, Dca29393, Dca13091, Dca18534, Dca54903, Dca23234, Dca32122, Dca61485, Dca52948, Dca37158, Dca56298, Dca7731, Dca27309, Dca47774, Dca38961, Dca34061, Dca18507, Dca18768, Dca24495, Dca42697, Dca34305,
Dca26809, Dca46739, Dca57311, Dca61431, Dca7818, Dca35994, Dca61174, Dca41140, Dca59666, Dca48687, Dca27442, Dca15550, Dca37463, Dca50230, Dca51499, Dca32772, Dca971, Dca56221, Dca12804, Dca50913, Dca29663, Dca34655, Dca44250, Dca7616, Dca28649,
Dca56595, Dca37440, Dca10331, Dca48564, Dca9454, Dca9409, Dca20173, Dca55368, Dca48051, Dca24474, Dca55945, Dca1098, Dca19798, Dca7062, Dca11168, Dca41088, Dca56393, Dca46191, Dca36800, Dca252, Dca33945, Dca29100, Dca45791, Dca26067, Dca23905,
Dca22630, Dca56896, Dca47175, Dca52137, Dca50195, Dca16049, Dca23692, Dca46411, Dca43802, Dca25118, Dca50971, Dca29408, Dca35018, Dca51061, Dca15379, Dca9801, Dca44040, Dca33710, Dca26147, Dca19234, Dca54443, Dca43158, Dca57031, Dca55237, Dca29649,
Dca9322, Dca23935, Dca43610, Dca218, Dca20339, Dca6811, Dca2282, Dca19423, Dca22960, Dca32112, Dca34107, Dca41138, Dca34968, Dca61718, Dca42963, Dca48159, Dca33292, Dca20410, Dca56628, Dca58818, Dca38106, Dca25270, Dca49864, Dca2151, Dca54953,
Dca61597, Dca47275, Dca29086, Dca41654, Dca22026, Dca36799, Dca57559, Dca13352, Dca27654, Dca60435, Dca39488, Dca3048, Dca1641, Dca47481, Dca31891, Dca30401, Dca16314, Dca41431, Dca50571, Dca21847, Dca26663, Dca15219, Dca31282, Dca60989, Dca18535,
Dca38981, Dca45754, Dca46288, Dca17726, Dca3527, Dca48534, Dca50952, Dca40707, Dca34844, Dca56997, Dca15235, Dca10313, Dca24181, Dca23165, Dca3931, Dca48782, Dca46210, Dca33795, Dca20023, Dca56158, Dca34936, Dca54662, Dca3961, Dca28537, Dca55937,
Dca4910, Dca41043, Dca42784, Dca56557, Dca25033, Dca30095, Dca47505, Dca28348, Dca33147, Dca10467, Dca50170, Dca61667, Dca43934, Dca55268, Dca21156, Dca30932, Dca15328, Dca13030, Dca6613, Dca4833, Dca24733, Dca9636, Dca37996, Dca54821, Dca56095,
Dca54811, Dca45649, Dca32123, Dca32000, Dca39412, Dca43598, Dca59998, Dca52504, Dca59234, Dca15933, Dca52314, Dca40469, Dca52000, Dca1025, Dca41055, Dca29035, Dca15460, Dca5003, Dca9579, Dca18760, Dca24182, Dca38775, Dca5331, Dca22180, Dca46690,
Dca8283, Dca2006, Dca30440, Dca20636, Dca9510, Dca55570, Dca56905, Dca58484, Dca48775, Dca2888, Dca40173, Dca31625, Dca18656, Dca8484, Dca28922, Dca16892, Dca8300, Dca39060, Dca29726, Dca37399, Dca37993, Dca29669, Dca23252, Dca9944, Dca48354,
Dca8896, Dca20310, Dca22756, Dca41387, Dca2410, Dca34723, Dca46170, Dca53800, Dca33699, Dca41301, Dca27368, Dca19870, Dca42912, Dca22058, Dca11006, Dca28741, Dca45765, Dca23964, Dca40856, Dca46953, Dca13394, Dca41865, Dca56928, Dca24027, Dca58235,
Dca871, Dca17098, Dca39791, Dca11170, Dca16414, Dca14063, Dca56903, Dca10837, Dca1871, Dca49658, Dca29206, Dca49603, Dca57305, Dca22924, Dca14866, Dca21009, Dca57554, Dca3657, Dca21006, Dca53135, Dca8513, Dca51704, Dca16270, Dca42003, Dca43906,
Dca49319, Dca40796, Dca32543, Dca28391, Dca48188, Dca14163, Dca16218, Dca56418, Dca56591, Dca50385, Dca61884, Dca38317, Dca26692, Dca57928, Dca13567, Dca61919, Dca28487, Dca48120, Dca20247, Dca936, Dca13512, Dca32142, Dca53131, Dca37434, Dca54465,
Dca48611, Dca10415, Dca27538, Dca8710, Dca24580, Dca30524, Dca9294, Dca46403, Dca58899, Dca39398, Dca13502, Dca4380, Dca47508, Dca35279, Dca10610, Dca45929, Dca59295, Dca11292, Dca30850, Dca31624, Dca52031, Dca42324, Dca20638, Dca33809, Dca55598,
Dca59373, Dca38665, Dca57684, Dca21961, Dca48070, Dca32405, Dca43337, Dca2005, Dca46046, Dca16825, Dca32557, Dca42394, Dca2792, Dca38381, Dca24914, Dca15481, Dca61390, Dca35882, Dca22257, Dca25378, Dca55861, Dca55302, Dca15850, Dca16834, Dca39025,
Dca2585, Dca49229, Dca33235, Dca1943, Dca43706, Dca62085, Dca59461, Dca58042, Dca15170, Dca12506, Dca37508, Dca14409, Dca3453, Dca30636, Dca13909, Dca47654, Dca16501, Dca48486, Dca43794, Dca13103, Dca28884, Dca61591, Dca9320, Dca41385, Dca1326,
Dca29434, Dca38883, Dca45612, Dca25226, Dca56337, Dca21215, Dca4162, Dca8011, Dca31283, Dca4881, Dca44549, Dca4893, Dca19187, Dca27690, Dca57163, Dca2899, Dca40055, Dca46538, Dca48905, Dca7386, Dca14500, Dca55628, Dca60877, Dca20648, Dca1443,
Dca3749, Dca6992, Dca29444, Dca19408, Dca33078, Dca40643, Dca54068, Dca55132, Dca48439, Dca54323, Dca260, Dca41407, Dca26023, Dca34867, Dca58963, Dca53790, Dca25466, Dca16848, Dca56837, Dca62253, Dca49831, Dca56229, Dca48389, Dca57669, Dca62138,
Dca43470, Dca6426, Dca32147, Dca61853, Dca24367, Dca16813, Dca46160, Dca39133, Dca17386, Dca34464, Dca57563, Dca36718, Dca34225, Dca15200, Dca56364, Dca49986, Dca59159, Dca46370, Dca52927, Dca18780, Dca57598, Dca16923, Dca59663, Dca57183, Dca29747,
Dca59498, Dca57288, Dca53548, Dca24912, Dca16269, Dca3482, Dca13190, Dca4078, Dca62479, Dca26203, Dca40306, Dca58116, Dca12958, Dca24579, Dca8888, Dca9137, Dca9616, Dca37576, Dca179, Dca337, Dca31839, Dca54208, Dca29753, Dca22285, Dca22687,
Dca35339, Dca12694, Dca10636, Dca41273, Dca42593, Dca23610, Dca39085, Dca48933, Dca7282, Dca41619, Dca53615, Dca58266, Dca3932, Dca25228, Dca11461, Dca59286, Dca28186, Dca47770, Dca5170, Dca58567, Dca29745, Dca12770, Dca37155, Dca31416, Dca38269,
Dca48566, Dca32263, Dca16668, Dca61855, Dca14157, Dca9891, Dca49320, Dca23975, Dca51697, Dca30513, Dca54555, Dca54222, Dca52867, Dca41122, Dca22363, Dca10442, Dca6139, Dca24987, Dca51734, Dca51676, Dca33904, Dca42431, Dca22488, Dca3015, Dca25807,
Dca29999, Dca55244, Dca2369, Dca58643, Dca41320, Dca53012, Dca41810, Dca57351, Dca26030, Dca13157, Dca58705, Dca22093, Dca58563, Dca51996, Dca1405, Dca34434, Dca61582, Dca45042, Dca48899, Dca34875, Dca32884, Dca7413, Dca28782, Dca1707, Dca31079,
Dca45273, Dca23681, Dca30521, Dca25444, Dca8, Dca6738, Dca2014, Dca35797, Dca1541, Dca45291, Dca42215

Regulon: Dca11860 targets
